UDP-L-arabinose biosynthesis and transport

Organism: Populus trichocarpa
Source: Plant Reactome R-PTI-1119574; GO: UDP-L-arabinose biosynthetic process (GO:0033358)

Inferred computationally, by protein orthology, from the curated rice pathway; names of forms and residue numbers follow that pathway's proteins.

Parent pathway: Carbohydrate metabolism

Steps, following the curated links (steps without a link are placed after those that make their inputs):

Step 1: UDP-glucose + 2 NAD+ + H2O -->UDP-glucuronate + 2 NADH + 2 H+
UDP-Glc + 2 NAD+ + H2O → UDP-GlcA + 2 H+ + 2 NADH
Compartment: cytosol
Catalyst: Homologues of UGD1, UDP-glucose 6-dehydrogenase activity (EC 1.1.1.22)
Where:
  UDP-Glc = UDP-alpha-D-glucose(2-)
  UDP-GlcA = UDP-alpha-D-glucuronate(3-)
  Homologues of UGD1 = any of LOC7460723, LOC7467886, LOC7468330, LOC7461176

Step 2: Transport of UDP-glucuronate from cyt to golgi lumen
UDP-GlcA [cytosol] → UDP-GlcA [Golgi lumen]
Catalyst: Homologues of UUAT1 [Golgi membrane], UDP-glucuronate transmembrane transporter activity
Where:
  Homologues of UUAT1 = any of LOC7481502, LOC7468014, LOC7494469, LOC7458093

Step 3: UDP-D-glucuronate + H+ -->UDP-D-xylose + CO2
H+ + UDP-GlcA → UDP-Xyl + CO2
Compartment: Golgi lumen
Catalyst: Homologues of UXS, UDP-D-apiose synthase activity
Where:
  UDP-Xyl = UDP-alpha-D-xylose(2-)
  Homologues of UXS = any of LOC7478613, LOC18098003

Step 4: L-arabinose-->beta-L-arabinose 1-phosphate
L-arabinose + ATP → beta-L-arabinose 1-phosphate + ADP
Compartment: cytosol
Catalyst: Homologues of L-arabinokinase-1, L-arabinokinase activity (EC 2.7.1.46)
Where:
  L-arabinose = L-arabinopyranose
  Homologues of L-arabinokinase-1 = any of LOC18107850, LOC18107561, Potri.018G138204.v4.1
Followed by: step 5

Step 5: beta-L-arabinose 1-phosphate+UTP->UDP-L-arabinose+diphosphate
UTP + beta-L-arabinose 1-phosphate + H+ → PPi + UDP-beta-L-arabinopyranose
Compartment: cytosol
Catalyst: LOC7467856, L-arabinokinase activity (EC 2.7.1.46)

Step 6: UDP-arabinofuranose->UDP-L-arabinose
UDP-beta-L-arabinofuranose → UDP-beta-L-arabinopyranose
Compartment: cytosol
Catalyst: UAM [Golgi membrane], UDP-arabinopyranose mutase activity (EC 5.4.99.30)
Where:
  UAM = complex of Homologues of UAM1/RGP1, LOC7491099, Homologues of UAM3/RGP3
  Homologues of UAM1/RGP1 = any of LOC18107340, LOC7480594
  Homologues of UAM3/RGP3 = any of LOC7468140, LOC7498218

Step 7: UDP-L-arabinopyranose->UDP-Xyl
UDP-beta-L-arabinopyranose → UDP-Xyl
Compartment: Golgi lumen
Catalyst: Homologues of UEL-1 [Golgi membrane], UDP-arabinose 4-epimerase activity (EC 5.1.3.5)
Where:
  Homologues of UEL-1 = any of LOC7479608, LOC7490752, Potri.016G020000.v4.1, LOC7485151

Step 8: UDP-Xyl->UDP-L-arabinopyranose
UDP-Xyl → UDP-beta-L-arabinopyranose
Compartment: Golgi lumen

Step 9: UDP-L-arabinose--->UDP-arabinofuranose
UDP-beta-L-arabinopyranose → UDP-beta-L-arabinofuranose
Compartment: cytosol

Step 10: transport of UDP-AraF from cyt to Golgi
UDP-beta-L-arabinofuranose [cytosol] → UDP-beta-L-arabinofuranose [Golgi lumen]
Catalyst: Homologues of UAfT-1 [Golgi membrane], arabinose transmembrane transporter activity
Where:
  Homologues of UAfT-1 = any of LOC7459026, LOC7471588

Participating genes (25): LOC18098003, LOC18107340, LOC18107561, LOC18107850, LOC7458093, LOC7459026, LOC7460723, LOC7461176, LOC7467856, LOC7467886, LOC7468014, LOC7468140, LOC7468330, LOC7471588, LOC7478613, LOC7479608, LOC7480594, LOC7481502, LOC7485151, LOC7490752, LOC7491099, LOC7494469, LOC7498218, Potri.016G020000.v4.1, Potri.018G138204.v4.1